L-lysine biosynthesis via DAP pathway in Komagataeibacter sucrofermentans

Class: Amino-acid biosynthesis. Proteins placed by automatic annotation (unreviewed entries).

Sub-pathway: (S)-tetrahydrodipicolinate from L-aspartate
Step 1 of 4: aspartate kinase (EC 2.7.2.4). Genes: CFR77_04910 (A0A318QR95)
  L-aspartate + ATP = 4-phospho-L-aspartate + ADP [RHEA:23776]
Step 2 of 4: aspartate-semialdehyde dehydrogenase (EC 1.2.1.11). Genes: asd (CFR77_11015, A0A318QLQ1)
  L-aspartate 4-semialdehyde + phosphate + NADP(+) = 4-phospho-L-aspartate + NADPH + H(+) [RHEA:24284]
Step 3 of 4: 4-hydroxy-tetrahydrodipicolinate synthase (EC 4.3.3.7). Genes: dapA (CFR77_05260, A0A318QRH0)
  L-aspartate 4-semialdehyde + pyruvate = (2S,4S)-4-hydroxy-2,3,4,5-tetrahydrodipicolinate + H2O + H(+) [RHEA:34171]
Step 4 of 4: 4-hydroxy-tetrahydrodipicolinate reductase (EC 1.17.1.8). Genes: dapB (CFR77_06365, A0A318QJ42)
  (S)-2,3,4,5-tetrahydrodipicolinate + NAD(+) + H2O = (2S,4S)-4-hydroxy-2,3,4,5-tetrahydrodipicolinate + NADH + H(+) [RHEA:35323]
  (S)-2,3,4,5-tetrahydrodipicolinate + NADP(+) + H2O = (2S,4S)-4-hydroxy-2,3,4,5-tetrahydrodipicolinate + NADPH + H(+) [RHEA:35331]

Sub-pathway: LL-2,6-diaminopimelate from (S)-tetrahydrodipicolinate (succinylase route)
Step 1 of 3: 2,3,4,5-tetrahydropyridine-2,6-dicarboxylate N-succinyltransferase (EC 2.3.1.117). Genes: dapD (CFR77_00750, A0A318QT37)
  (S)-2,3,4,5-tetrahydrodipicolinate + succinyl-CoA + H2O = (S)-2-succinylamino-6-oxoheptanedioate + CoA [RHEA:17325]
Step 3 of 3: succinyl-diaminopimelate desuccinylase (EC 3.5.1.18). Genes: dapE (CFR77_00745, A0A318R4T4)
  N-succinyl-(2S,6S)-2,6-diaminopimelate + H2O = (2S,6S)-2,6-diaminopimelate + succinate [RHEA:22608]

Sub-pathway: DL-2,6-diaminopimelate from LL-2,6-diaminopimelate
Step 1 of 1: diaminopimelate epimerase (EC 5.1.1.7). Genes: dapF (CFR77_01460, A0A318QUS0)
  (2S,6S)-2,6-diaminopimelate = meso-2,6-diaminopimelate [RHEA:15393]

Sub-pathway: L-lysine from DL-2,6-diaminopimelate
Step 1 of 1: diaminopimelate decarboxylase (EC 4.1.1.20). Genes: lysA (CFR77_08240, A0A318QNI5)
  meso-2,6-diaminopimelate + H(+) = L-lysine + CO2 [RHEA:15101]
